Protein biosynthesis > organelle machinery > mitochondrial ribosome > small ribosomal subunit proteome > component mtRPS10
Brassica napus, MapMan bin assignment (PLAZA 5.0)

Identifier: 17.7.1.2.8
Parent bin: Protein biosynthesis > organelle machinery > mitochondrial ribosome > small ribosomal subunit proteome

Genes assigned to this bin (4):
- A03p42710
- A05p26470
- C03p52430
- C05p41060
